B6TXQ1
Organism: Zea mays

Receptors in cell-cell communication lists:
- A0A317Y496: listed by PlantPhoneDB; from orthologs
- C4J1A8: listed by PlantPhoneDB; from orthologs
- PP2C14: listed by PlantPhoneDB; from orthologs